A KEGG organism pathway
Organism: Candidatus Protofrankia datiscae (Prokaryotes > Bacteria > Actinomycetota > Protofrankia)
Genes are placed on KEGG's reference pathway by orthology. The organism may not use every step.

[Reaction sequence 1 (genes listed for only part of it)]
Step 1: L-Tyrosine <=> 3-(4-Hydroxyphenyl)pyruvate. L-Tyrosine + 2-Oxoglutarate <=> 3-(4-Hydroxyphenyl)pyruvate + L-Glutamate (R00734, EC 2.6.1.1, 2.6.1.9). Catalysed by aspartate aminotransferase: FsymDg_3978; histidinol-phosphate aminotransferase: FsymDg_2501.
Step 2: 3-(4-Hydroxyphenyl)pyruvate => Homogentisate. 3-(4-Hydroxyphenyl)pyruvate + Oxygen <=> Homogentisate + CO2 (R02521, EC 1.13.11.27). Catalysed by 4-hydroxyphenylpyruvate dioxygenase: FsymDg_1890.
Step 3: Homogentisate => 4-Maleylacetoacetate. Homogentisate + Oxygen <=> 4-Maleylacetoacetate (R02519, EC 1.13.11.5). Catalysed by homogentisate 1,2-dioxygenase: FsymDg_1891.
Step 4: 4-Maleylacetoacetate => 4-Fumarylacetoacetate. Reaction R03181. No gene is listed for this step.
Step 5: 4-Fumarylacetoacetate => Acetoacetate + Fumarate. Acetoacetate + Fumarate <=> 4-Fumarylacetoacetate + H2O (R01364, EC 3.7.1.2). Catalysed by fumarylacetoacetase: FsymDg_1892.

[Further reactions]
L-Tyrosine => 3,4-Dihydroxy-L-phenylalanine. L-Tyrosine + Oxygen <=> 3,4-Dihydroxy-L-phenylalanine + H2O (R00731, EC 1.14.18.1). Catalysed by tyrosinase: FsymDg_3452.
5,6-Dihydroxyindole => Indole-5,6-quinone. 2 5,6-Dihydroxyindole + Oxygen <=> 2 Indole-5,6-quinone + 2 H2O (R04884, EC 1.14.18.1). Catalysed by tyrosinase: FsymDg_3452.
4-Hydroxyphenylacetaldehyde => 4-Hydroxyphenylethanol. 4-Hydroxyphenylethanol + NAD+ <=> 4-Hydroxyphenylacetaldehyde + NADH + H+ (R04304, EC 1.1.1.90). Catalysed by aryl-alcohol dehydrogenase: FsymDg_2026.
L-Tyrosine => Dopaquinone. 3,4-Dihydroxy-L-phenylalanine + L-Tyrosine + Oxygen <=> Dopaquinone + 3,4-Dihydroxy-L-phenylalanine + H2O (R02078, EC 1.14.18.1). Catalysed by tyrosinase: FsymDg_3452.
3,4-Dihydroxyphenylethyleneglycol <=> 3,4-Dihydroxymandelaldehyde. 3,4-Dihydroxyphenylethyleneglycol + NAD+ <=> 3,4-Dihydroxymandelaldehyde + NADH + H+ (R04880, EC 1.1.1.1). Catalysed by alcohol dehydrogenase, propanol-preferring: FsymDg_0588.

This pathway is Tyrosine metabolism - Candidatus Protofrankia datiscae.
KEGG pathway fsy00350
Class: Metabolism > Amino acid metabolism
